MRNA capping in African swine fever virus

Class: mRNA processing. Proteins placed by automatic annotation (unreviewed entries).

Member: mRNA guanylyltransferase (EC 2.7.7.50); mRNA 5'-phosphatase (EC 3.6.1.74). Genes: NP868R (A0A0A1DXR2), BA71V-NP868R (g4R) (A0A0C5AWD7), BA71-NP868R (A0A0N7CR23), A0A1C6ZXW9, NP868R CDS (A0A2X0TKL6)
  a 5'-end diphospho-ribonucleoside in mRNA + GTP + H(+) = a 5'-end (5'-triphosphoguanosine)-ribonucleoside in mRNA + diphosphate [RHEA:67012]
  a 5'-end triphospho-ribonucleoside in mRNA + H2O = a 5'-end diphospho-ribonucleoside in mRNA + phosphate + H(+) [RHEA:67004]
Other members. Genes: NP868R (AFSV47Ss_0153, A0A3G1EV73), NP868R (A0A6G8EV36)
